Organism: Komagataeibacter europaeus. Proteins placed by automatic annotation (unreviewed entries).

Other members. Genes: lspA (KOEU_19290, A0A0M0EGY6)

Pathway: lipoprotein biosynthesis (signal peptide cleavage) (protein modification) in Komagataeibacter europaeus.
